Leucine Biosynthesis (SMP0393920)

Organism: Bacteroides finegoldii DSM 17565
Category: Metabolite Pathway / Metabolic
Propagated by homology from SMP0000831

Reactions among these elements:
1. 3-Isopropylmalate + NAD => NADH + Hydrogen Ion + 2-Isopropyl-3-oxosuccinate; enzyme: 3-isopropylmalate dehydrogenase
2. 2-Isopropyl-3-oxosuccinate + Hydrogen Ion => Carbon dioxide + Ketoleucine
3. 3-Methyl-2-oxovaleric acid + Water + Acetyl-CoA => Coenzyme A + Hydrogen Ion + 2-Isopropylmalic acid; enzyme: 2-isopropylmalate synthase

Compounds and other labels in the diagram:
2-Isopropyl-3-oxosuccinate; 2-Isopropylmalic acid; 3-Isopropylmalate; 3-isopropylmalate dehydratase; 3-isopropylmalate dehydrogenase ; 3-Methyl-2-oxovaleric acid; Acetyl-CoA; Isopropylmaleate; Ketoleucine; L-Glutamic acid; L-Leucine; NAD; NADH; Oxoglutaric acid; Protein

Summary:
Leucine biosynthesis involves a five-step conversion process starting with the valine precursor 2-keto-isovalerate interacting with acetyl-CoA and water through a 2-isopropylmalate synthase resulting in Coenzyme A, hydrogen Ion and 2-isopropylmalic acid. The latter compound reacts with isopropylmalate isomerase which dehydrates the compound resulting in a Isopropylmaleate. This compound reacts with water through a isopropylmalate isomerase resulting in 3-isopropylmalate. This compound interacts with a NAD-driven D-malate / 3-isopropylmalate dehydrogenase results in 2-isopropyl-3-oxosuccinate. This compound interacts spontaneously with hydrogen resulting in the release of carbon dioxide and ketoleucine. Ketoleucine interacts in a reversible reaction with L-glutamic acid through a branched-chain amino-acid aminotransferase resulting in Oxoglutaric acid and L-leucine. L-leucine can then be exported outside the cytoplasm through a transporter: L-amino acid efflux transporter. In the final step, ketoleucine can be catalyzed to form L-leucine by branched-chain amino-acid aminotransferase (IlvE) and tyrosine aminotransferase (TryB). L-Glutamic acid can also be transformed into oxoglutaric acid by these two enzymes. Tyrosine aminotransferase can be suppressed by lecuine, and inhibited by 2-keto-isovarlerate and its end product, tyrosine. 2-ketoisocaproate can not be introduced if 2-keto-isovarlerate inhibit TyrB and IlvE is absent.